Organism: Elaeis guineensis
Source: OilpalmCyc enzyme list, placed on PMN pathways by enzyme name (computationally predicted pathway/genome database)

Reaction steps:
1. H+ + pyruvate => acetaldehyde + CO2 (EC 4.1.1.1)
   enzyme: pyruvate decarboxylase, encoded by p5.00_sc00018_p0119, p5.00_sc00018_p0120

Genes (2): p5.00_sc00018_p0119, p5.00_sc00018_p0120

The pathway described above is: acetaldehyde biosynthesis II

Identifier: PWY-6330
Synonyms: PDH-bypass; ligt-dark transition acetaldehyde biosynthesis
Pathway class: Acetaldehyde Biosynthesis; Phytoalexin Biosynthesis
Expected taxonomic range: Viridiplantae
Expected taxonomic range: Viridiplantae
References: PMID 19698964, 16666209, 16665586, 19538397

Summary (from the reference record of this pathway):
Acetaldehyde is one of the products that are released by plants into the atmosphere. This compound is reactive and of immense interest to atmospheric chemists, who are not able to account for large amounts of biogenic acetaldehyde [PMID 19538397]. Two models that explain the biosynthesis of acetaldehyde have been proposed. According to the model depicted here, which is related to light-dark transition, acetaldehyde is produced as a correction for imbalance in the cytosolic and mitochondrial pyruvate concentrations. This pathway premises on the hypothesis that the acetaldehyde is synthesized in the leaf itself by the action of tissue localized pyruvate decarboxylase, which is usually present in the leaf veins and petioles [PMID 19698964]. This pathway is similar to the (pyruvate dehydrogenase) PDH-bypass pathway for acetaldehyde that has been studied in the context of pollen development.
